GMP biosynthesis in Desulfuromonas acetoxidans DSM 684

Class: Purine metabolism. Proteins placed by automatic annotation (unreviewed entries).

Sub-pathway: GMP from XMP (L-Gln route)
Step 1 of 1: GMP synthase (glutamine-hydrolyzing) (EC 6.3.5.2). Genes: guaA (Dace_0498, Q1JY68)
  XMP + L-glutamine + ATP + H2O = GMP + L-glutamate + AMP + diphosphate + 2 H(+) [RHEA:11680]
